Isopentenyl diphosphate biosynthesis via mevalonate pathway in Myxococcus xanthus DK 1622

Class: Isoprenoid biosynthesis. Proteins placed by automatic annotation (unreviewed entries).

Other members. Genes: mvk (MXAN_5019, Q1D2E9), MXAN_5017 (Q1D2F1)
